Menaquinone biosynthesis in Trabulsiella odontotermitis

Class: Quinol/quinone metabolism. Proteins placed by automatic annotation (unreviewed entries).

Sub-pathway: menaquinol from 1,4-dihydroxy-2-naphthoate
Step 1 of 2: 1,4-dihydroxy-2-naphthoate polyprenyltransferase (EC 2.5.1.74). Genes: menA (GM31_06285, A0A0L0GKW5)
  an all-trans-polyprenyl diphosphate + 1,4-dihydroxy-2-naphthoate + H(+) = a 2-demethylmenaquinol + CO2 + diphosphate [RHEA:26478]
Step 2 of 2: demethylmenaquinone methyltransferase (EC 2.1.1.163); 2-methoxy-6-polyprenyl-1,4-benzoquinol methylase (EC 2.1.1.201). Genes: ubiE (GM31_10130, A0A0L0GHX6)
  a 2-demethylmenaquinol + S-adenosyl-L-methionine = a menaquinol + S-adenosyl-L-homocysteine + H(+) [RHEA:42640]
  a 2-methoxy-6-(all-trans-polyprenyl)benzene-1,4-diol + S-adenosyl-L-methionine = a 5-methoxy-2-methyl-3-(all-trans-polyprenyl)benzene-1,4-diol + S-adenosyl-L-homocysteine + H(+) [RHEA:28286]

Not placed at a step:
Member: isochorismate synthase (EC 5.4.4.2). Genes: menF (GM31_00145, A0A0L0GUZ9)
  chorismate = isochorismate [RHEA:18985]
Member: 2-succinyl-5-enolpyruvyl-6-hydroxy-3-cyclohexene-1-carboxylic-acid synthase (EC 2.2.1.9). Genes: menD (GM31_00150, A0A0L0GTS8)
  isochorismate + 2-oxoglutarate + H(+) = 5-enolpyruvoyl-6-hydroxy-2-succinyl-cyclohex-3-ene-1-carboxylate + CO2 [RHEA:25593]
Member: 2-succinyl-6-hydroxy-2,4-cyclohexadiene-1-carboxylate synthase (EC 4.2.99.20). Genes: menH (GM31_00155, A0A0L0GT79)
  5-enolpyruvoyl-6-hydroxy-2-succinyl-cyclohex-3-ene-1-carboxylate = (1R,6R)-6-hydroxy-2-succinyl-cyclohexa-2,4-diene-1-carboxylate + pyruvate [RHEA:25597]
Member: 1,4-dihydroxy-2-naphthoyl-CoA hydrolase (EC 3.1.2.28). Genes: menI (GM31_04360, A0A0L0H204)
  1,4-dihydroxy-2-naphthoyl-CoA + H2O = 1,4-dihydroxy-2-naphthoate + CoA + H(+) [RHEA:26309]
Member: 1,4-dihydroxy-2-naphthoyl-CoA synthase (EC 4.1.3.36). Genes: menB (GM31_00160, A0A0L0GU03)
  2-succinylbenzoyl-CoA + H(+) = 1,4-dihydroxy-2-naphthoyl-CoA + H2O [RHEA:26562]
